Drug metabolism - other enzymes in Eikenella halliae
Subsystem of 1795832.3 (emmamglass/ProbioticsAndWomensHealth), a genome-scale metabolic model of Eikenella halliae. It holds 6 reactions and 4 genes.
The model file names no subsystems; reactions are grouped by the subsystem or pathway that their identifiers have in BiGG, VMH, KEGG or MetaCyc, so a group may be only a fragment of its pathway.
Gene identifiers with a prefix, such as dau:Daud_2046, appear to be sequence matches in KEGG and can belong to other species.

1. 5'-deoxy-5-fluorocytidine aminohydrolase (rxn11749_c), EC 3.5.4.5
   5'-Deoxy-5-fluorocytidine + H2O + H+ ⇌ Doxifluridine + NH3  (cytosol)
   Genes: dau:Daud_2046

2. 6-Methylthiopurine 5'-Monophosphate Ribonucleotide:Diphosphate Phospho-D-Ribosyltransferase (rxn11766_c), EC 2.4.2.8
   6-Methylmercaptopurine + PRPP ⇌ 6-Methylthioinosine-5'-monophosphate + PPi + H+  (cytosol)
   Genes: eex:EZJ17_07770

3. 6-Thioinosine 5'-Monophosphate:Diphosphate Phospho-D-Ribosyltransferase (rxn11765_c), EC 2.4.2.8
   Mercaptopurine + PRPP ⇌ 6-Thioinosine 5'-monophosphate + PPi + H+  (cytosol)
   Genes: eex:EZJ17_07770

4. 6-thioinosine 5'-monophosphate:NAD+ oxidoreductase (rxn11768_c), EC 1.1.1.205
   6-Thioinosine 5'-monophosphate + H2O + NAD ⇌ 6-Thioxanthine 5'-monophosphate + NADH + H+  (cytosol)
   Genes: ecor:SAMEA4412678_1738

5. 6-Thioxanthine 5'-Monophosphate:L-Glutamine Amido-Ligase (Amp-Forming) (rxn11772_c), EC 6.3.5.2
   H2O + ATP + L-Glutamine + 6-Thioxanthine 5'-monophosphate ⇌ 6-Thioguanosine monophosphate + PPi + AMP + L-Glutamate + 3 H+  (cytosol)
   Genes: ecor:SAMEA4412678_0574

6. 6-Thioguanosine Monophosphate:Diphosphate Phospho-D-Ribosyltransferase (rxn11773_c), EC 2.4.2.8
   Thioguanine + PRPP ⇌ 6-Thioguanosine monophosphate + PPi + H+  (cytosol)
   Genes: eex:EZJ17_07770

Genes: dau:Daud_2046, ecor:SAMEA4412678_1738, eex:EZJ17_07770, ecor:SAMEA4412678_0574